Organism: Rhodospira trueperi. Proteins placed by automatic annotation (unreviewed entries).

Member: thymidylate synthase (FAD) (EC 2.1.1.148). Genes: thyX (SAMN05421720_106121, A0A1G7CKN9)
  dUMP + (6R)-5,10-methylene-5,6,7,8-tetrahydrofolate + NADPH + H(+) = dTMP + (6S)-5,6,7,8-tetrahydrofolate + NADP(+) [RHEA:29043]

Pathway: dTTP biosynthesis (pyrimidine metabolism) in Rhodospira trueperi.
